MapMan bin: RNA biosynthesis > RNA polymerase II-dependent transcription > transcription co-activation > MEDIATOR complex
Species: Oryza sativa Kitaake
Database: MapMan bin assignment (PLAZA 5.0)
Identifier: 15.3.4.4
Parent bin: RNA biosynthesis > RNA polymerase II-dependent transcription > transcription co-activation
Child terms with annotated genes: RNA biosynthesis > RNA polymerase II-dependent transcription > transcription co-activation > MEDIATOR complex > head module (15); RNA biosynthesis > RNA polymerase II-dependent transcription > transcription co-activation > MEDIATOR complex > middle module (7); RNA biosynthesis > RNA polymerase II-dependent transcription > transcription co-activation > MEDIATOR complex > tail module (14); RNA biosynthesis > RNA polymerase II-dependent transcription > transcription co-activation > MEDIATOR complex > regulatory kinase module (5); RNA biosynthesis > RNA polymerase II-dependent transcription > transcription co-activation > MEDIATOR complex > other components (6)

RNA biosynthesis > RNA polymerase II-dependent transcription > transcription co-activation > MEDIATOR complex > head module (15):
OsKitaake06g080700, OsKitaake08g127400, OsKitaake02g073100, OsKitaake12g210800, OsKitaake12g226300, OsKitaake04g106100, OsKitaake01g022200, OsKitaake08g188400, OsKitaake09g116800, OsKitaake03g096800, OsKitaake02g069700, OsKitaake03g220700, OsKitaake05g042000, OsKitaake02g319300, OsKitaake03g268300

RNA biosynthesis > RNA polymerase II-dependent transcription > transcription co-activation > MEDIATOR complex > middle module (7):
OsKitaake08g023100, OsKitaake09g172700, OsKitaake04g296100, OsKitaake01g180300, OsKitaake07g043400, OsKitaake10g194200, OsKitaake09g181400

RNA biosynthesis > RNA polymerase II-dependent transcription > transcription co-activation > MEDIATOR complex > tail module (14):
- OsKitaake01g116700
- OsKitaake02g322500
- OsKitaake04g011600
- OsKitaake05g109700
- OsKitaake07g071800
- OsKitaake07g080200
- OsKitaake07g275800
- OsKitaake08g117000
- OsKitaake08g253600
- OsKitaake09g034666
- OsKitaake10g147400
- OsKitaake10g181900
- OsKitaake12g082500
- OsKitaake12g082600

RNA biosynthesis > RNA polymerase II-dependent transcription > transcription co-activation > MEDIATOR complex > regulatory kinase module (5):
- OsKitaake05g179900
- OsKitaake07g252700
- OsKitaake09g155700
- OsKitaake10g183600
- OsKitaake10g207900

RNA biosynthesis > RNA polymerase II-dependent transcription > transcription co-activation > MEDIATOR complex > other components (6):
- OsKitaake03g188000
- OsKitaake09g044700
- OsKitaake01g128700
- OsKitaake05g161600
- OsKitaake07g248300
- OsKitaake11g245400
